Organism: Gillisella terrae. Proteins placed by automatic annotation (unreviewed entries).

Sub-pathway: (R)-lactate from methylglyoxal
Step 2 of 2: hydroxyacylglutathione hydrolase (EC 3.1.2.6). Genes: gloB (E6C51_09855, A0A4S3ZW66)
  an S-(2-hydroxyacyl)glutathione + H2O = a 2-hydroxy carboxylate + glutathione + H(+) [RHEA:21864]

Not placed at a step:
Other members. Genes: gloA (E6C51_02865, A0A4S4A6T7)

Pathway: methylglyoxal degradation (secondary metabolite metabolism) in Gillisella terrae.
